Surfactant metabolism

Organism: Gallus gallus
Source: Reactome R-GGA-5683826

Inferred computationally, by protein orthology, from the curated human pathway; names of forms and residue numbers follow that pathway's proteins.

Part of: Metabolism of proteins

Evidence (PubMed): 8162991, 19824815, 23441475, 23026158, 23736009, 20551227, 24868212, 19037882, 16423266, 16580255

Steps, following the curated links (steps without a link are placed after those that make their inputs):

1. SFTPAs translocate from ER membrane to extracellular region
SFTPAs [endoplasmic reticulum membrane] -> SFTPAs [extracellular region]
Where:
  SFTPAs = any of SFTPA1 18mer, SFTPA2 18mer
  SFTPA1 18mer = complex of 6 SFTPA1 trimer
  SFTPA1 trimer = complex of 3 SFTPA2
  SFTPA2 18mer = complex of 6 SFTPA2 trimer
  SFTPA2 trimer = complex of 3 Homologues of SFTPA2
  Homologues of SFTPA2 = any of SFTPA2, SFTPA1
Evidence (PubMed): 19100526
Leads to: step 2, step 4

2. DMBT1 binds SFTPD 12mer, SFTPAs
SFTPAs + A0A8V0XCF9 -> DMBT1:SFTPD 12mer, SFTPAs
Takes place in: extracellular region
Where:
  DMBT1:SFTPD 12mer, SFTPAs = complex of SFTPAs, A0A8V0XCF9
Evidence (PubMed): 20418254, 12185598, 11563989, 10485905, 18020944

3. ZDHHC2 transfers PALM from PALM-CoA to CKAP4
PALM-CoA [cytosol] + CKAP4 [plasma membrane] -> CoA-SH [cytosol] + PALM-C100-CKAP4 [plasma membrane]
Catalyst: ZDHHC2 [plasma membrane], palmitoyltransferase activity (EC 2.3.1)
Where:
  PALM-CoA = palmitoyl-CoA(4-)
  CoA-SH = coenzyme A(4-)
  PALM-C100-CKAP4: with S-palmitoyl-L-cysteine at 100
Evidence (PubMed): 19144824, 8314870
Leads to: step 4

4. PALM-C100-CKAP4 binds SFTPAs
SFTPAs [extracellular region] + PALM-C100-CKAP4 [plasma membrane] -> PALM-C100-CKAP4:SFTPAs [plasma membrane]
Where:
  PALM-C100-CKAP4:SFTPAs = complex of SFTPAs, PALM-C100-CKAP4
Evidence (PubMed): 20054143
Leads to: step 5

5. PALM-C100-CKAP4 transports SFTPAs from extracellular region to lamellar body
PALM-C100-CKAP4:SFTPAs [plasma membrane] -> PALM-C100-CKAP4:SFTPAs [lamellar body]
Evidence (PubMed): 20054143

6. LMCD1 binds GATA6, sequestering it
LMCD1 + GATA6 -> LMCD1:GATA6
Takes place in: nucleoplasm
Where:
  LMCD1:GATA6 = complex of LMCD1, GATA6
Evidence (PubMed): 16199866

7. CECRI deaminates Ade-Rib to Ino
H2O + Ade-Rib -> Ino + NH3
Takes place in: extracellular region
Catalyst: CECR1:Zn2+ dimer, adenosine deaminase activity (EC 3.5.4.4)
Where:
  Ade-Rib = adenosine
  Ino = inosine
  CECR1:Zn2+ dimer = complex of 2 CECR1:Zn2+
  CECR1:Zn2+ = complex of Zn2+, CECR1
Evidence (PubMed): 15926889, 20147294

8. ABCA3 transports PC, PG from ER membrane to lamellar body
PC, PG [endoplasmic reticulum membrane] + ATP [cytosol] + H2O [cytosol] -> ADP [cytosol] + PC, PG [lamellar body] + Pi [cytosol]
Catalyst: ABCA3 [lamellar body membrane], lipid carrier activity
Where:
  PC, PG = any of PC, PG
  PC = 1,2-diacyl-sn-glycero-3-phosphocholine
  PG = 1,2-diacyl-sn-glycero-3-phospho-(1'-sn-glycerol)(1-)
Evidence (PubMed): 15044640, 8706931, 11718719

9. ADORA2A,B bind Ade-Rib
ADORA2A,B [plasma membrane] + Ade-Rib [extracellular region] -> ADORA2A,B:Ade-Rib [plasma membrane]
Where:
  ADORA2A,B = any of ADORA2B, ADORA2A
  ADORA2A,B:Ade-Rib = complex of ADORA2A,B, Ade-Rib
Evidence (PubMed): 10496952, 1325798, 8522976, 8527267

10. Electrogenic Na+/Pi cotransport
3 Na+ [extracellular region] + Pi [extracellular region] -> Pi [cytosol] + 3 Na+ [cytosol]
Catalyst: SLC34A1,2 [plasma membrane], sodium:phosphate symporter activity
Where:
  SLC34A1,2 = any of SLC34A1, SLC34A2
Evidence (PubMed): 8327470, 16960801, 10198426, 10329428, 12379267, 12324554

11. CCDC59 binds TTF1
CCDC59 + TTF1 -> CCDC59:TTF1
Takes place in: nucleoplasm
Where:
  CCDC59:TTF1 = complex of CCDC59, TTF1
Evidence (PubMed): 16630564, 12882447, 7597036

Members (15): A0A8V0XCF9, ABCA3, ADORA2A, ADORA2B, CCDC59, CECR1, CKAP4, GATA6, LMCD1, SFTPA1, SFTPA2, SLC34A1, SLC34A2, TTF1, ZDHHC2